N-acetylneuraminate metabolism in Streptomyces lonarensis

Class: Amino-sugar metabolism. Proteins placed by automatic annotation (unreviewed entries).

Member: N-acylneuraminate cytidylyltransferase (EC 2.7.7.43). Genes: HCN56_25135 (A0A7X6I1H8)
  an N-acylneuraminate + CTP = a CMP-N-acyl-beta-neuraminate + diphosphate [RHEA:11344]
